L-methionine biosynthesis via de novo pathway in Oxyruncus cristatus

Class: Amino-acid biosynthesis. Proteins placed by automatic annotation (unreviewed entries).

Other members. Genes: Bhmt (OXYCRI_R02781, A0A7L1AF54)
